Galactose metabolism in Blautia luti ERR1022379
Subsystem of AGORA2 Blautia luti ERR1022379, a genome-scale metabolic model of Blautia luti ERR1022379, version 2.01. It holds 6 reactions and 8 genes.

1. 2-dehydro-3-deoxygalactonokinase, EC 2.7.1.58
   2-Dehydro-3-deoxy-D-galactonate + ATP → 2-Dehydro-3-deoxy-D-galactonate 6-phosphate + ADP + H+  (cytosol)
   Genes: ERR1022379.contigs.RAST.CDS.298

2. b-galactosidase, EC 3.2.1.23
   H2O + Lactose → D-Galactose + D-glucose  (cytosol)
   Genes: ERR1022379.contigs.RAST.CDS.1652 or ERR1022379.contigs.RAST.CDS.2711 or ERR1022379.contigs.RAST.CDS.2980

3. Galactokinase, EC 2.7.1.6
   ATP + D-Galactose → ADP + D-galactopyranose 1-phosphate + H+  (cytosol)
   Genes: ERR1022379.contigs.RAST.CDS.871

4. Galactose-1-Phosphate Uridylyltransferase, EC 2.7.7.10, 2.7.7.64
   D-galactopyranose 1-phosphate + H+ + UTP ⇌ Diphosphate + UDP-D-galactose(2-)  (cytosol)
   Genes: ERR1022379.contigs.RAST.CDS.2767 or ERR1022379.contigs.RAST.CDS.4011

5. UDPglucose 4-Epimerase, EC 5.1.3.2
   UDPglucose ⇌ UDP-D-galactose(2-)  (cytosol)
   Genes: ERR1022379.contigs.RAST.CDS.927

6. UDPglucose-Hexose-1-Phosphate Uridylyltransferase, EC 2.7.7.12
   D-galactopyranose 1-phosphate + UDPglucose ⇌ D-Glucose 1-phosphate + UDP-D-galactose(2-)  (cytosol)